EMBL GEMs Pseudooceanicola nitratireducens DSM 29619: Pentose phosphate pathway
Organism: Pseudooceanicola nitratireducens DSM 29619
11 reactions and 10 genes.
The model file names no subsystems; reactions are grouped by the subsystem or pathway that their identifiers have in BiGG, VMH, KEGG or MetaCyc, so a group may be only a fragment of its pathway.

- Sedoheptulose 1,7-bisphosphate <-> Dihydroxyacetone phosphate + D-Erythrose 4-phosphate in the cytosol. Sedoheptulose 1,7-bisphosphate D-glyceraldehyde-3-phosphate-lyase (EC 4.1.2.13), encoded by WP_093451625.1.
- Glyceraldehyde 3-phosphate + Sedoheptulose 7-phosphate <-> D-Erythrose 4-phosphate + D-Fructose 6-phosphate in the cytosol. Transaldolase (EC 2.2.1.2), encoded by fsa.
- D-Erythrose 4-phosphate + D-Xylulose 5-phosphate <-> D-Fructose 6-phosphate + Glyceraldehyde 3-phosphate in the cytosol. Transketolase (EC 2.2.1.1), encoded by WP_093448026.1.
- Alpha-D-Ribose 5-phosphate + D-Xylulose 5-phosphate <-> Glyceraldehyde 3-phosphate + Sedoheptulose 7-phosphate in the cytosol. Transketolase (EC 2.2.1.1), encoded by WP_093448026.1.
- NADP+ + Beta D glucose 6 phosphate -> 6-phospho-D-glucono-1,5-lactone + H+ + NADPH in the cytosol. Beta-D-Glucose-6-phosphate NADP+ 1-oxoreductase (EC 1.1.1.49), encoded by WP_093453918.1.
- D-Glucose 6-phosphate + NADP+ <-> 6-phospho-D-glucono-1,5-lactone + H+ + NADPH in the cytosol. Glucose 6-phosphate dehydrogenase (EC 1.1.1.49), encoded by WP_093453918.1.
- 6-phospho-D-glucono-1,5-lactone + H2O -> 6-Phospho-D-gluconate + H+ in the cytosol. 6-phosphogluconolactonase (EC 3.1.1.31), encoded by WP_093453915.1.
- 6-Phospho-D-gluconate -> 2-Dehydro-3-deoxy-D-gluconate 6-phosphate + H2O in the cytosol. 6-phosphogluconate dehydratase (EC 4.2.1.12), encoded by WP_093454175.1.
- 2-Dehydro-3-deoxy-D-gluconate 6-phosphate -> Glyceraldehyde 3-phosphate + Pyruvate in the cytosol. 2-dehydro-3-deoxy-phosphogluconate aldolase (EC 4.1.2.55), encoded by WP_093454412.1.
- Alpha-D-Ribose 5-phosphate <-> D-Ribulose 5-phosphate in the cytosol. Ribose-5-phosphate isomerase (EC 5.3.1.6), encoded by rpiB or WP_093446943.1.
- D-Ribulose 5-phosphate <-> D-Xylulose 5-phosphate in the cytosol. Ribulose 5-phosphate 3-epimerase (EC 5.1.3.1), encoded by WP_093449841.1.

Genes: WP_093454412.1, WP_093454175.1, WP_093451625.1, WP_093453918.1, WP_093453915.1, WP_093449841.1, rpiB, WP_093446943.1, fsa, WP_093448026.1